Organism: Kosakonia quasisacchari. Proteins placed by automatic annotation (unreviewed entries).

Sub-pathway: dimethylallyl diphosphate from (2E)-4-hydroxy-3-methylbutenyl diphosphate
Step 1 of 1: 4-hydroxy-3-methylbut-2-enyl diphosphate reductase (EC 1.17.7.4). Genes: ispH (E0L21_07490, A0A4R0HNM5)
  isopentenyl diphosphate + 2 oxidized [2Fe-2S]-[ferredoxin] + H2O = (2E)-4-hydroxy-3-methylbut-2-enyl diphosphate + 2 reduced [2Fe-2S]-[ferredoxin] + 2 H(+) [RHEA:24488]
  dimethylallyl diphosphate + 2 oxidized [2Fe-2S]-[ferredoxin] + H2O = (2E)-4-hydroxy-3-methylbut-2-enyl diphosphate + 2 reduced [2Fe-2S]-[ferredoxin] + 2 H(+) [RHEA:24825]

Sub-pathway: dimethylallyl diphosphate from isopentenyl diphosphate
Step 1 of 1: isopentenyl-diphosphate Delta-isomerase (EC 5.3.3.2). Genes: idi (E0L21_08520, A0A4R0HR93)
  isopentenyl diphosphate = dimethylallyl diphosphate [RHEA:23284]

Pathway: dimethylallyl diphosphate biosynthesis (isoprenoid biosynthesis) in Kosakonia quasisacchari.
